Pentose and glucuronate interconversions in Amycolatopsis xylanica CPCC 202699
Subsystem of EMBL GEMs Amycolatopsis xylanica CPCC 202699, a genome-scale metabolic model of Amycolatopsis xylanica CPCC 202699. It holds 3 reactions and 3 genes.
The model file names no subsystems; reactions are grouped by the subsystem or pathway that their identifiers have in BiGG, VMH, KEGG or MetaCyc, so a group may be only a fragment of its pathway.

1. Ribitol transport in via proton symporter (Rbtt2)
   H+ [extracellular space] + Ribitol [extracellular space] → H+ [cytosol] + Ribitol [cytosol]

2. Ribitol dehydrogenase (RBTDG), EC 1.1.1.56
   NAD+ + Ribitol ⇌ H+ + NADH + D-Ribulose  (cytosol)
   Genes: WP_091289232.1 or WP_091297707.1

3. RBK Dr (RBK_Dr), EC 2.7.1.16, 2.7.1.47
   ATP + D-Ribulose → ADP + H+ + D-Ribulose 5-phosphate  (cytosol)
   Genes: WP_091285332.1